EMBL GEMs Ignavibacterium album JCM 16511: Pentose phosphate pathway
Organism: Ignavibacterium album JCM 16511
10 reactions and 10 genes.
The model file names no subsystems; reactions are grouped by the subsystem or pathway that their identifiers have in BiGG, VMH, KEGG or MetaCyc, so a group may be only a fragment of its pathway.

- Sedoheptulose 1,7-bisphosphate ⇌ Dihydroxyacetone phosphate + D-Erythrose 4-phosphate in the cytosol. Sedoheptulose 1,7-bisphosphate D-glyceraldehyde-3-phosphate-lyase (EC 4.1.2.13), encoded by WP_014560332.1.
- Glyceraldehyde 3-phosphate + Sedoheptulose 7-phosphate ⇌ D-Erythrose 4-phosphate + D-Fructose 6-phosphate in the cytosol. Transaldolase (EC 2.2.1.2), encoded by WP_014559516.1 or WP_014560819.1.
- D-Erythrose 4-phosphate + D-Xylulose 5-phosphate ⇌ D-Fructose 6-phosphate + Glyceraldehyde 3-phosphate in the cytosol. Transketolase (EC 2.2.1.1), encoded by WP_014559066.1 or WP_014561962.1.
- Alpha-D-Ribose 5-phosphate + D-Xylulose 5-phosphate ⇌ Glyceraldehyde 3-phosphate + Sedoheptulose 7-phosphate in the cytosol. Transketolase (EC 2.2.1.1), encoded by WP_014559066.1 or WP_014561962.1.
- NADP+ + Beta D glucose 6 phosphate → 6-phospho-D-glucono-1,5-lactone + H+ + NADPH in the cytosol. Beta-D-Glucose-6-phosphate NADP+ 1-oxoreductase (EC 1.1.1.49), encoded by WP_014560823.1.
- D-Glucose 6-phosphate + NADP+ ⇌ 6-phospho-D-glucono-1,5-lactone + H+ + NADPH in the cytosol. Glucose 6-phosphate dehydrogenase (EC 1.1.1.49), encoded by WP_014560823.1.
- 6-phospho-D-glucono-1,5-lactone + H2O → 6-Phospho-D-gluconate + H+ in the cytosol. 6-phosphogluconolactonase (EC 3.1.1.31), encoded by WP_014560822.1.
- 6-Phospho-D-gluconate + NADP+ → CO2 + NADPH + D-Ribulose 5-phosphate in the cytosol. Phosphogluconate dehydrogenase (EC 1.1.1.44), encoded by WP_014560824.1.
- D-Ribulose 5-phosphate ⇌ D-Xylulose 5-phosphate in the cytosol. Ribulose 5-phosphate 3-epimerase (EC 5.1.3.1), encoded by WP_014560456.1.
- Alpha-D-Ribose 5-phosphate ⇌ D-Ribulose 5-phosphate in the cytosol. Ribose-5-phosphate isomerase (EC 5.3.1.6), encoded by WP_014561545.1.

Genes: WP_014560332.1, WP_014560823.1, WP_014560824.1, WP_014560822.1, WP_014560456.1, WP_014561545.1, WP_014559516.1, WP_014560819.1, WP_014559066.1, WP_014561962.1